Organism: Parafrankia colletiae. Proteins placed by automatic annotation (unreviewed entries).

Member: 3-carboxyethylcatechol 2,3-dioxygenase (EC 1.13.11.16). Genes: mhpB (CC117_24775, A0A1S1QFZ4)
  (2E)-3-(2,3-dihydroxyphenyl)prop-2-enoate + O2 = (2Z,4E,7E)-2-hydroxy-6-oxonona-2,4,7-trienedioate + H(+) [RHEA:25054]
  3-(2,3-dihydroxyphenyl)propanoate + O2 = (2Z,4E)-2-hydroxy-6-oxonona-2,4-dienedioate + H(+) [RHEA:23840]

Pathway: 3-phenylpropanoate degradation (aromatic compound metabolism) in Parafrankia colletiae.
